Lyases: carbon-carbon lyases (EC 4.1) in the metabolic network seed_Seed220668_1 of Lactiplantibacillus plantarum (strain ATCC BAA-793 / NCIMB 8826 / WCFS1) (Lactobacillus plantarum)

- oxaloacetate carboxy-lyase (pyruvate-forming) (rxn00162): H(+) + oxaloacetate => CO2 + pyruvate [cytoplasm]. Genes: peg.919. EC 4.1.1.112, 4.1.3.17, 1.1.1.38, 1.1.1.40
- N-[(R)-4'-Phosphopantothenoyl]-L-cysteine carboxy-lyase (rxn02341): H(+) + N-[(R)-4-phosphopantothenoyl]-L-cysteine => CO2 + (R)-4'-phosphopantetheine [cytoplasm]. Genes: peg.1340. EC 4.1.1.36
- D-fructose-6-phosphate D-erythrose-4-phosphate-lyase (adding phosphate; acetyl-phosphate-forming) (rxn00548): beta-D-fructose 6-phosphate + phosphate <=> D-erythrose 4-phosphate + acetyl phosphate + H2O [cytoplasm]. Genes: peg.2194 or peg.2887. EC 4.1.2.22
- 1-(5-phospho-D-ribosyl)-5-amino-4-imidazolecarboxylate carboxy-lyase (rxn02938): H(+) + 5-amino-1-(5-phospho-D-ribosyl)imidazole-4-carboxylate => 5-amino-1-(5-phospho-beta-D-ribosyl)imidazole + CO2 [cytoplasm]. Genes: (peg.2248 and peg.2249) or peg.947. EC 4.1.1.21, 5.4.99.18
- 2-Acetolactate carboxy-lyase (rxn02113): (2S)-2-acetolactate + H(+) => ACTN + CO2 [cytoplasm]. Genes: peg.1689. EC 4.1.1.5
- 1-(2-Carboxyphenylamino)-1-deoxy-D-ribulose-5-phosphate carboxy-lyase(cyclizing) (rxn02507): 1-(2-carboxyphenylamino)-1-deoxy-D-ribulose 5-phosphate + H(+) => CO2 + (1S,2R)-1-C-(indol-3-yl)glycerol 3-phosphate + H2O [cytoplasm]. Genes: peg.1373. EC 4.1.1.48
- Sedoheptulose 1,7-bisphosphate D-glyceraldehyde-3-phosphate-lyase (rxn01334): D-erythrose 4-phosphate + dihydroxyacetone phosphate <=> D-sedoheptulose 1,7-bisphosphate [cytoplasm]. Genes: peg.276. EC 4.1.2.13
- 4-Carboxymuconolactone carboxy-lyase (rxn02483): H(+) + (R)-2-(carboxymethyl)-5-oxo-2,5-dihydro-2-furoate => CO2 + (4,5-dihydro-5-oxofuran-2-yl)-acetate [cytoplasm]. Genes: peg.2348. EC 4.1.1.44
- chorismate pyruvate-lyase (amino-accepting; anthranilate-forming) (rxn00726): chorismate + NH4(+) => anthranilate + H(+) + pyruvate + H2O [cytoplasm]. Genes: peg.1370 and peg.1371. EC 4.1.3.27
- ATP:(R)-5-diphosphomevalonate carboxy-lyase (adding ATP; isopentenyl-diphosphate-forming) (rxn00829): ATP + (R)-5-diphosphomevalonate => ADP + CO2 + isopentenyl diphosphate + phosphate [cytoplasm]. Genes: peg.1441. EC 4.1.1.33
- orotidine-5'-phosphate carboxy-lyase (UMP-forming) (rxn00710): orotidine 5'-phosphate + H(+) => UMP + CO2 [cytoplasm]. Genes: peg.2224. EC 4.1.1.23
- 3-octaprenyl-4-hydroxybenzoate carboxy-lyase (rxn03393): 4-hydroxy-3-(all-trans-octaprenyl)benzoate + H(+) => 2-all-trans-octaprenylphenol + CO2 [cytoplasm]. Genes: peg.222 or peg.2417. EC 4.1.1.98
- D-Xylulose 5-phosphate D-glyceraldehyde-3-phosphate-lyase (adding phosphate; acetyl-phosphate-forming) (rxn01187): D-xylulose 5-phosphate + phosphate => D-glyceraldehyde 3-phosphate + acetyl phosphate + H2O [cytoplasm]. Genes: peg.2194 or peg.2887. EC 4.1.2.22, 4.1.2.9
- D-fructose-1,6-bisphosphate D-glyceraldehyde-3-phosphate-lyase (glycerone-phosphate-forming) (rxn00786): beta-D-fructose 1,6-bisphosphate <=> D-glyceraldehyde 3-phosphate + dihydroxyacetone phosphate [cytoplasm]. Genes: peg.276. EC 4.1.2.13
- 2-amino-4-hydroxy-6-(D-erythro-1,2,3-trihydroxypropyl)-7,8-dihydropteridine glycolaldehyde-lyase (rxn02504): Dihydroneopterin <=> 6-hydroxymethyl-7,8-dihydropterin + glycolaldehyde [cytoplasm]. Genes: peg.2689. EC 4.1.2.25
- (1S,2R)-1-C-(indol-3-yl)glycerol 3-phosphate D-glyceraldehyde-3-phosphate-lyase (rxn01682): D-glyceraldehyde 3-phosphate + indole <=> (1S,2R)-1-C-(indol-3-yl)glycerol 3-phosphate [cytoplasm]. Genes: peg.1375 and peg.1376. EC 4.1.2.8, 4.2.1.20
- 2-deoxy-D-ribose-5-phosphate acetaldehyde-lyase (D-glyceraldehyde-3-phosphate-forming) (rxn00784): D-glyceraldehyde 3-phosphate + acetaldehyde <=> 2-deoxy-D-ribose 5-phosphate [cytoplasm]. Genes: peg.414. EC 4.1.2.4
- L-Rhamnulose-1-phosphate lactaldehyde-lyase (rxn01621): L-rhamnulose 1-phosphate <=> (S)-lactaldehyde + dihydroxyacetone phosphate [cytoplasm]. Genes: peg.2925. EC 4.1.2.19
- meso-2,6-diaminoheptanedioate carboxy-lyase (L-lysine-forming) (rxn00313): H(+) + meso-2,6-diaminopimelate => L-lysine + CO2 [cytoplasm]. Genes: peg.1426. EC 4.1.1.20
- D-ribulose 5-phosphate formate-lyase (L-3,4-dihydroxybutan-2-one 4-phosphate-forming) (rxn05040): D-ribulose 5-phosphate => 1-deoxy-L-glycero-tetrulose 4-phosphate + H(+) + formate [cytoplasm]. Genes: peg.1185. EC 4.1.99.12
- D-Fructose 1-phosphate D-glyceraldehyde-3-phosphate-lyase (rxn01870): beta-D-fructose 1-phosphate <=> D-glyceraldehyde + dihydroxyacetone phosphate [cytoplasm]. Genes: peg.276. EC 4.1.2.13
- L-aspartate 1-carboxy-lyase (beta-alanine-forming) (rxn00346): L-aspartate + H(+) => CO2 + beta-alanine [cytoplasm]. Genes: peg.486. EC 4.1.1.11
- 2-oxo-4-hydroxy-4-carboxy-5-ureidoimidazoline decarboxylase (rxn04456): (S)-2-oxo-4-hydroxy-4-carboxy-5-ureidoimidazoline + H(+) => CO2 + allantoin [cytoplasm]. EC 4.1.1.-
- 4-amino-4-deoxychorismate pyruvate-lyase (rxn03841): 4-amino-4-deoxychorismate => H(+) + pyruvate + 4-aminobenzoate [cytoplasm]. EC 4.1.3.38
- Chorismate pyruvate-lyase (amino-accepting) (rxn00727): chorismate + L-glutamine => anthranilate + H(+) + pyruvate + L-glutamate [cytoplasm]. Genes: peg.1370 and peg.1371. EC 4.1.3.27
- L-glutamate 1-carboxy-lyase (4-aminobutanoate-forming) (rxn00194): H(+) + L-glutamate => CO2 + 4-aminobutanoate [cytoplasm]. Genes: peg.2777. EC 4.1.1.15
- citrate oxaloacetate-lyase (forming acetate from the pro-S carboxymethyl group of citrate) (rxn00265): citrate <=> acetate + oxaloacetate [cytoplasm]. Genes: peg.921 and peg.922 and peg.923. EC 4.1.3.6
